A KEGG organism pathway
Organism: Verticillium alfalfae (Eukaryotes > Fungi > Ascomycetes > Sordariomycetes)
The steps and any description are KEGG's general ones. This genome's genes are matched to them by orthology.

## Reaction sequence 1
(1) Formaldehyde => Glycerone. D-Xylulose 5-phosphate + Formaldehyde <=> D-Glyceraldehyde 3-phosphate + Glycerone (R01440, EC 2.2.1.3). Catalysed by dihydroxyacetone synthase: VDBG_01162.
(2) Glycerone => Glycerone phosphate. ATP + Glycerone <=> ADP + Glycerone phosphate (R01011, EC 2.7.1.29). Catalysed by triose/dihydroxyacetone kinase / FAD-AMP lyase (cyclizing): VDBG_07518, VDBG_07610, VDBG_07776.
(3) Glycerone phosphate <=> D-Fructose 1,6-bisphosphate. D-Fructose 1,6-bisphosphate <=> Glycerone phosphate + D-Glyceraldehyde 3-phosphate (R01068, EC 4.1.2.13). Catalysed by fructose-bisphosphate aldolase, class II: VDBG_05624, VDBG_09270.
(4) D-Fructose 1,6-bisphosphate => D-Fructose 6-phosphate. D-Fructose 1,6-bisphosphate + H2O <=> D-Fructose 6-phosphate + Orthophosphate (R00762, EC 3.1.3.11). Catalysed by fructose-1,6-bisphosphatase I: VDBG_08209.

## Reaction sequence 2
(1) 3-Phospho-D-glycerate => 3-Phosphonooxypyruvate. 3-Phospho-D-glycerate + NAD+ <=> 3-Phosphonooxypyruvate + NADH + H+ (R01513, EC 1.1.1.95). Catalysed by D-3-phosphoglycerate dehydrogenase / 2-oxoglutarate reductase: VDBG_00015, VDBG_08100.
(2) 3-Phosphonooxypyruvate => O-Phospho-L-serine. O-Phospho-L-serine + 2-Oxoglutarate <=> 3-Phosphonooxypyruvate + L-Glutamate (R04173, EC 2.6.1.52). Catalysed by phosphoserine aminotransferase: VDBG_00093.
(3) O-Phospho-L-serine => L-Serine. O-Phospho-L-serine + H2O <=> L-Serine + Orthophosphate (R00582, EC 3.1.3.3). Catalysed by phosphoserine phosphatase: VDBG_06462.

## Further reactions
Glycine => L-Serine. 5,10-Methylenetetrahydrofolate + Glycine + H2O <=> Tetrahydrofolate + L-Serine (R00945, EC 2.1.2.1). Catalysed by glycine hydroxymethyltransferase: VDBG_03593, VDBG_07049.
L-Serine => Hydroxypyruvate. L-Serine + Glyoxylate <=> Hydroxypyruvate + Glycine (R00588, EC 2.6.1.45). Catalysed by alanine-glyoxylate transaminase / serine-glyoxylate transaminase / serine-pyruvate transaminase: VDBG_03393.
2-Phospho-D-glycerate <=> Phosphoenolpyruvate. 2-Phospho-D-glycerate <=> Phosphoenolpyruvate + H2O (R00658, EC 4.2.1.11). Catalysed by enolase 1/2/3: VDBG_05867.
Acetate <=> Acetyl-CoA. ATP + Acetate + CoA <=> AMP + Diphosphate + Acetyl-CoA (R00235, EC 6.2.1.1). Catalysed by acetyl-CoA synthetase: VDBG_05406.
D-Fructose 6-phosphate => D-Fructose 1,6-bisphosphate. ATP + D-Fructose 6-phosphate <=> ADP + D-Fructose 1,6-bisphosphate (R00756, EC 2.7.1.11). Catalysed by 6-phosphofructokinase 1: VDBG_01664.
L-Serine => 5,10-Methylenetetrahydromethanopterin. L-Serine + 5,6,7,8-Tetrahydromethanopterin <=> 5,10-Methylenetetrahydromethanopterin + Glycine + H2O (R09099, EC 2.1.2.1). Catalysed by glycine hydroxymethyltransferase: VDBG_03593, VDBG_07049.
2-Phospho-D-glycerate <=> 3-Phospho-D-glycerate (R01518, EC 5.4.2.12). Catalysed by 2,3-bisphosphoglycerate-independent phosphoglycerate mutase: VDBG_03622.
Formate => CO2. Formate + NAD+ <=> H+ + CO2 + NADH (R00519, EC 1.17.1.9). Catalysed by formate dehydrogenase: VDBG_04089.
Formaldehyde <=> S-(Hydroxymethyl)glutathione. Glutathione + Formaldehyde <=> S-(Hydroxymethyl)glutathione (R06982, EC 4.4.1.22). Catalysed by S-(hydroxymethyl)glutathione synthase: VDBG_01395.
S-Formylglutathione => Formate. S-Formylglutathione + H2O <=> Formate + Glutathione (R00527, EC 3.1.2.12). Catalysed by S-formylglutathione hydrolase: VDBG_08794.
Methanol => Formaldehyde. Methanol + Oxygen <=> Formaldehyde + Hydrogen peroxide (R00608, EC 1.1.3.13). Catalysed by alcohol oxidase: VDBG_05015, VDBG_07713, VDBG_09553.

## Compounds on the reference map, across all species
CO2; Pyruvate; Acetyl-CoA; Acetate; Oxaloacetate; Glycine; Glyoxylate; Formate; L-Serine; Formaldehyde; Phosphoenolpyruvate; L-Tyrosine; D-Fructose 6-phosphate; Tetrahydrofolate; Glycerone phosphate; D-Glyceraldehyde 3-phosphate; Methanol; 5,10-Methylenetetrahydrofolate; (S)-Malate; Hydroxypyruvate; Glycerone; 3-Phospho-D-glycerate; D-Ribulose 5-phosphate; Methylamine; Acetyl phosphate; D-Xylulose 5-phosphate; CO; D-Glycerate; 2-Oxoadipate; D-Fructose 1,6-bisphosphate; Tyramine; Dimethylamine; Trimethylamine; Sulfoacetaldehyde; 2-Phospho-D-glycerate; Methanofuran; Coenzyme F420; Formylmethanofuran; O-Phospho-L-serine; S-Formylglutathione; N-Methyl-L-glutamate; Reduced coenzyme F420; Trimethylamine N-oxide; 5,6,7,8-Tetrahydromethanopterin; 5-Formyl-5,6,7,8-tetrahydromethanopterin; Methane; 3-Phosphonooxypyruvate; Coenzyme M; 2-(Methylthio)ethanesulfonate; 5,10-Methenyltetrahydromethanopterin; L-Malyl-CoA; 5,10-Methylenetetrahydromethanopterin; 5-Methyl-5,6,7,8-tetrahydromethanopterin; Coenzyme B; 5-Amino-6-(1-D-ribitylamino)uracil; Coenzyme M 7-mercaptoheptanoylthreonine-phosphate heterodisulfide; 3-Sulfopyruvate; D-arabino-Hex-3-ulose 6-phosphate; (2R)-O-Phospho-3-sulfolactate; (2R)-3-Sulfolactate; S-(Hydroxymethyl)glutathione; (R)-(Homo)2-citrate; 2-Oxopimelate; 2-Oxosuberate; 7-Oxoheptanoic acid; 7-Mercaptoheptanoic acid; 7-Mercaptoheptanoylthreonine; (-)-threo-Iso(homo)2-citrate; (R)-(Homo)3-citrate; (-)-threo-Iso(homo)3-citrate; 5-Methyl-H4SPT; Tetrahydrosarcinapterin; Coenzyme F420-3; Coenzyme F420-1; Coenzyme F420-0; 7,8-Didemethyl-8-hydroxy-5-deazariboflavin; (2S)-Lactyl-2-diphospho-5'-guanosine; (2S)-2-Phospholactate; cis-(Homo)2-aconitate; cis-(Homo)3-aconitate; gamma-Glutamyltyramine; (5-Formylfuran-3-yl)methyl phosphate; [5-(Aminomethyl)furan-3-yl]methyl phosphate; [5-(Aminomethyl)furan-3-yl]methyl diphosphate; (4-{4-[2-(gamma-L-Glutamylamino)ethyl]phenoxymethyl}furan-2-yl)methanamine; 5-Amino-5-(4-hydroxybenzyl)-6-(D-ribitylimino)-5,6-dihydrouracil; Dehydro coenzyme F420-0; Enolpyruvoyl-2-diphospho-5'-guanosine

Name of this pathway: Methane metabolism - Verticillium alfalfae
KEGG pathway val00680
Class: Metabolism > Energy metabolism

Methane is metabolized principally by methanotrophs and methanogens in the global carbon cycle. Methanotrophs consume methane as the only source of carbon, while methanogens produce methane as a metabolic byproduct. Methylotrophs, which are microorganisms that can obtain energy for growth by oxidizing one-carbon compounds, such as methanol and methane, are situated between methanotrophs and methanogens. Methanogens can obtain energy for growth by converting a limited number of substrates to methane under anaerobic conditions. Three types of methanogenic pathways are known: CO2 to methane, methanol to methane, and acetate to methane. Methanogens use 2-mercaptoethanesulfonate (CoM; coenzyme M) as the terminal methyl carrier in methanogenesis and have four enzymes for CoM biosynthesis. Coenzyme B-Coenzyme M heterodisulfide reductase (Hdr), requiring for the final reaction steps of methanogenic pathway, is divided into two types: cytoplasmic HdrABC in most methanogens and membrane-bound HdrED in Methanosarcina species. In methanotrophs and methyltrophs methane is oxidized to form formaldehyde, which is at the diverging point for further oxidation to CO2 for energy source and assimilation for biosynthesis. There are three pathways that convert formaldehyde to C2 or C3 compounds: serine pathway, ribulose monophosphate pathway, and xylulose monophosphate pathway. The first two pathways are found in prokaryotes and the third is found in yeast. As a special case of methylotrophs, various amines can be used as carbon sources in trimethylamine metabolism.

## Modules complete in this genome
Serine biosynthesis, glycerate-3P => serine (M00020)
Formaldehyde assimilation, xylulose monophosphate pathway (M00344)

## Related pathways
Glycolysis / Gluconeogenesis; Pentose phosphate pathway; Glycine, serine and threonine metabolism; Lysine biosynthesis; Glyoxylate and dicarboxylate metabolism; Riboflavin metabolism; Folate biosynthesis; Nitrogen metabolism; Sulfur metabolism
